Coenzyme metabolism > prenylquinone biosynthesis > solanesyl diphosphate synthase activities > solanesyl diphosphate synthase (SPS1/2)
Punica granatum, MapMan bin assignment (PLAZA 5.0)

Identifier: 7.8.2.1
Parent bin: Coenzyme metabolism > prenylquinone biosynthesis > solanesyl diphosphate synthase activities

Genes assigned to this bin (1):
- PGR031G0641
